Oxidative phosphorylation in Aurantimicrobium photophilum

Class: Energy metabolism. Proteins placed by automatic annotation (unreviewed entries).

Member: cytochrome-c oxidase (EC 7.1.1.9). Genes: AURMO_00860 (A0A2Z3RZG1)
  4 Fe(II)-[cytochrome c] + O2 + 8 H(+)(in) = 4 Fe(III)-[cytochrome c] + 2 H2O + 4 H(+)(out) [RHEA:11436]
